A KEGG organism pathway
Organism: Caldicellulosiruptor saccharolyticus (Prokaryotes > Bacteria > other Bacillota > Caldicellulosiruptor)
Derived from the reference map by orthology, which does not show that the pathway is active here.

[Reaction sequence 1]
1) Pantothenate => D-4'-Phosphopantothenate. ATP + Pantothenate <=> ADP + D-4'-Phosphopantothenate (R03018, EC 2.7.1.33). Catalysed by type III pantothenate kinase: Csac_0770.
2) D-4'-Phosphopantothenate => (R)-4'-Phosphopantothenoyl-L-cysteine. CTP + D-4'-Phosphopantothenate + L-Cysteine <=> CMP + Diphosphate + (R)-4'-Phosphopantothenoyl-L-cysteine (R04231, EC 6.3.2.5). Catalysed by phosphopantothenoylcysteine decarboxylase / phosphopantothenate---cysteine ligase: Csac_2084.
3) (R)-4'-Phosphopantothenoyl-L-cysteine => Pantetheine 4'-phosphate. (R)-4'-Phosphopantothenoyl-L-cysteine <=> Pantetheine 4'-phosphate + CO2 (R03269, EC 4.1.1.36). Catalysed by phosphopantothenoylcysteine decarboxylase / phosphopantothenate---cysteine ligase: Csac_2084.
4) Pantetheine 4'-phosphate <=> Dephospho-CoA. ATP + Pantetheine 4'-phosphate <=> Diphosphate + Dephospho-CoA (R03035, EC 2.7.7.3). Catalysed by pantetheine-phosphate adenylyltransferase: Csac_1792.
5) Dephospho-CoA => CoA. ATP + Dephospho-CoA <=> ADP + CoA (R00130, EC 2.7.1.24). Catalysed by dephospho-CoA kinase: Csac_1987.

[Reaction sequence 2 (genes listed for only part of it)]
1) L-Valine <=> 3-Methyl-2-oxobutanoic acid. L-Valine + 2-Oxoglutarate <=> 3-Methyl-2-oxobutanoic acid + L-Glutamate (R01214, EC 2.6.1.42). Catalysed by branched-chain amino acid aminotransferase: Csac_0835.
2) 3-Methyl-2-oxobutanoic acid => 2-Dehydropantoate. 5,10-Methylenetetrahydrofolate + 3-Methyl-2-oxobutanoic acid + H2O <=> Tetrahydrofolate + 2-Dehydropantoate (R01226, EC 2.1.2.11). Catalysed by 3-methyl-2-oxobutanoate hydroxymethyltransferase: Csac_2710.
3) 2-Dehydropantoate <=> (R)-Pantoate. Reaction R02472. No gene is listed for this step.
4) New starting compound: L-Aspartate => beta-Alanine. L-Aspartate <=> beta-Alanine + CO2 (R00489, EC 4.1.1.11). Catalysed by aspartate 1-decarboxylase: Csac_2708.
5) (R)-Pantoate + beta-Alanine => Pantothenate. ATP + (R)-Pantoate + beta-Alanine <=> AMP + Diphosphate + Pantothenate (R02473, EC 6.3.2.1). Catalysed by pantoate--beta-alanine ligase: Csac_2709.

[Further reactions]
Pantetheine 4'-phosphate <=> Dephospho-CoA. Dephospho-CoA + H2O <=> Pantetheine 4'-phosphate + AMP (R03036, EC 3.6.1.9). Catalysed by nucleoside triphosphate diphosphatase: Csac_1213.
CoA + Apo-[acyl-carrier protein] => Acyl-carrier protein + Adenosine 3',5'-bisphosphate. CoA + Apo-[acyl-carrier protein] <=> Adenosine 3',5'-bisphosphate + Acyl-carrier protein (R01625, EC 2.7.8.7). Catalysed by holo-[acyl-carrier protein] synthase: Csac_1038.
Pyruvate => (S)-2-Acetolactate. (S)-2-Acetolactate + CO2 <=> 2 Pyruvate (R00226, EC 2.2.1.6). Catalysed by acetolactate synthase I/II/III large subunit: Csac_0837, Csac_1142; acetolactate synthase I/III small subunit: Csac_1143.
(S)-2-Acetolactate => (R)-2,3-Dihydroxy-3-methylbutanoate. (R)-2,3-Dihydroxy-3-methylbutanoate + NADP+ <=> (S)-2-Acetolactate + NADPH + H+ (R04439, EC 1.1.1.86). Catalysed by ketol-acid reductoisomerase: Csac_1144.
(R)-2,3-Dihydroxy-3-methylbutanoate => 3-Methyl-2-oxobutanoic acid. (R)-2,3-Dihydroxy-3-methylbutanoate <=> 3-Methyl-2-oxobutanoic acid + H2O (R04441, EC 4.2.1.9). Catalysed by dihydroxy-acid dehydratase: Csac_0836.
Pantetheine => Pantetheine 4'-phosphate. ATP + Pantetheine <=> ADP + Pantetheine 4'-phosphate (R02971, EC 2.7.1.33). Catalysed by type III pantothenate kinase: Csac_0770.
N-((R)-Pantothenoyl)-L-cysteine => (R)-4'-Phosphopantothenoyl-L-cysteine. ATP + N-((R)-Pantothenoyl)-L-cysteine <=> ADP + (R)-4'-Phosphopantothenoyl-L-cysteine (R04391, EC 2.7.1.33). Catalysed by type III pantothenate kinase: Csac_0770.

The pathway described above: Pantothenate and CoA biosynthesis - Caldicellulosiruptor saccharolyticus
KEGG pathway csc00770
Class: Metabolism > Metabolism of cofactors and vitamins

[Modules complete in this genome]
Valine/isoleucine biosynthesis, pyruvate => valine / 2-oxobutanoate => isoleucine (M00019)
Coenzyme A biosynthesis, pantothenate => CoA (M00120)
